FMN biosynthesis in Gleimia coleocanis DSM 15436

Class: Cofactor biosynthesis. Proteins placed by automatic annotation (unreviewed entries).

Sub-pathway: FMN from riboflavin (ATP route)
Step 1 of 1: riboflavin kinase (EC 2.7.1.26); FAD synthase (EC 2.7.7.2). Genes: ribF (HMPREF0044_1007, C0W0C9)
  riboflavin + ATP = FMN + ADP + H(+) [RHEA:14357]
  FMN + ATP + H(+) = FAD + diphosphate [RHEA:17237]
